IMP biosynthesis via salvage pathway in Kuraishia capsulata CBS 1993

Class: Purine metabolism. Proteins placed by automatic annotation (unreviewed entries).

Other members. Genes: KUCA_T00000586001 (W6MS22)
